Pathway: Ubiquinone and other terpenoid-quinone biosynthesis - Lolium rigidum (rigid ryegrass)
KEGG pathway lrd00130
Organism: Lolium rigidum (rigid ryegrass) (Eukaryotes > Plants > Monocots > Grass family)
Projected from a reference pathway through KEGG orthologs, so not all of it need apply to this organism.
Class: Metabolism > Metabolism of cofactors and vitamins

Ubiquinone (UQ), also called coenzyme Q, and plastoquinone (PQ) are electron carriers in oxidative phosphorylation and photosynthesis, respectively. The quinoid nucleus of ubiquinone is derived from the shikimate pathway; 4-hydroxybenzoate is directly formed from chorismate in bacteria, while it can be formed from either chorismate or tyrosine in yeast. The following biosynthesis of terpenoid moiety involves reactions of prenylation, decarboxylation, and three hydroxylations alternating with three methylations. The order of these reactions are somewhat different between bacteria and yeast. Phylloquinone (vitamin K1), menaquinone (vitamin K2), and tocopherol (vitamin E) are fat-soluble vitamins. Phylloquinone is a compound present in all photosynthetic plants serving as a cofactor for photosystem I-mediated electron transport. Menaquinone is an obligatory component of the electron-transfer pathway in bacteria.

Phylloquinone biosynthesis, chorismate (+ phytyl-PP) => phylloquinol (module M00932, complete in this genome)
Step 1: Chorismate <=> Isochorismate (R01717, EC 5.4.4.2). Catalysed by menaquinone-specific isochorismate synthase: 124653770; isochorismate synthase / 2-succinyl-5-enolpyruvyl-6-hydroxy-3-cyclohexene-1-carboxylate synthase / 2-succinyl-6-hydroxy-2,4-cyclohexadiene-1-carboxylate synthase / o-succinylbenzoate synthase: 124692763.
Step 2: Isochorismate => 2-Succinyl-5-enolpyruvyl-6-hydroxy-3-cyclohexene-1-carboxylate. Isochorismate + 2-Oxoglutarate <=> 2-Succinyl-5-enolpyruvyl-6-hydroxy-3-cyclohexene-1-carboxylate + CO2 (R08165, EC 2.2.1.9). Catalysed by isochorismate synthase / 2-succinyl-5-enolpyruvyl-6-hydroxy-3-cyclohexene-1-carboxylate synthase / 2-succinyl-6-hydroxy-2,4-cyclohexadiene-1-carboxylate synthase / o-succinylbenzoate synthase: 124692763.
Step 3: 2-Succinyl-5-enolpyruvyl-6-hydroxy-3-cyclohexene-1-carboxylate => (1R,6R)-6-Hydroxy-2-succinylcyclohexa-2,4-diene-1-carboxylate. 2-Succinyl-5-enolpyruvyl-6-hydroxy-3-cyclohexene-1-carboxylate <=> (1R,6R)-6-Hydroxy-2-succinylcyclohexa-2,4-diene-1-carboxylate + Pyruvate (R08166, EC 4.2.99.20). Catalysed by isochorismate synthase / 2-succinyl-5-enolpyruvyl-6-hydroxy-3-cyclohexene-1-carboxylate synthase / 2-succinyl-6-hydroxy-2,4-cyclohexadiene-1-carboxylate synthase / o-succinylbenzoate synthase: 124692763.
Step 4: (1R,6R)-6-Hydroxy-2-succinylcyclohexa-2,4-diene-1-carboxylate => 2-Succinylbenzoate. 2-Succinylbenzoate + H2O <=> (1R,6R)-6-Hydroxy-2-succinylcyclohexa-2,4-diene-1-carboxylate (R04031, EC 4.2.1.113). Catalysed by isochorismate synthase / 2-succinyl-5-enolpyruvyl-6-hydroxy-3-cyclohexene-1-carboxylate synthase / 2-succinyl-6-hydroxy-2,4-cyclohexadiene-1-carboxylate synthase / o-succinylbenzoate synthase: 124692763.
Step 5: 2-Succinylbenzoate => 2-Succinylbenzoyl-CoA. ATP + 2-Succinylbenzoate + CoA <=> AMP + Diphosphate + 2-Succinylbenzoyl-CoA (R04030, EC 6.2.1.26). Catalysed by o-succinylbenzoate---CoA ligase: 124690462.
Step 6: 2-Succinylbenzoyl-CoA <=> 1,4-Dihydroxy-2-naphthoyl-CoA. 2-Succinylbenzoyl-CoA <=> 1,4-Dihydroxy-2-naphthoyl-CoA + H2O (R07263, EC 4.1.3.36). Catalysed by naphthoate synthase: 124667355.
Step 7: 1,4-Dihydroxy-2-naphthoyl-CoA => 1,4-Dihydroxy-2-naphthoate. 1,4-Dihydroxy-2-naphthoyl-CoA + H2O <=> 1,4-Dihydroxy-2-naphthoate + CoA (R07262, EC 3.1.2.28). Catalysed by 1,4-dihydroxy-2-naphthoyl-CoA hydrolase: 124646435, 124649539, 124686414, 124700131.
Step 8: 1,4-Dihydroxy-2-naphthoate => 2-Carboxy-1,4-naphthoquinone. Reaction R12254. No gene is listed for this step.
Step 9: 2-Carboxy-1,4-naphthoquinone + Phytyl diphosphate => 2-Phytyl-1,4-naphthoquinone. Phytyl diphosphate + 2-Carboxy-1,4-naphthoquinone <=> 2-Phytyl-1,4-naphthoquinone + Diphosphate + CO2 (R12255, EC 2.5.1.130). Catalysed by 2-carboxy-1,4-naphthoquinone phytyltransferase: 124683514.
Step 10: 2-Phytyl-1,4-naphthoquinone => Demethylphylloquinol. 2-Phytyl-1,4-naphthoquinone + NADPH + H+ <=> Demethylphylloquinol + NADP+ (R11061, EC 1.6.5.12). Catalysed by demethylphylloquinone reductase: 124685253.
Step 11: Demethylphylloquinol => Phylloquinol. Demethylphylloquinol + S-Adenosyl-L-methionine <=> Phylloquinol + S-Adenosyl-L-homocysteine (R04994, EC 2.1.1.329). Catalysed by demethylphylloquinol methyltransferase: 124677522.

Tocopherol/tocotorienol biosynthesis, homogentisate + phytyl/geranylgeranyl-PP => tocopherol/tocotorienol (module M00112, partly present)
Step 1: Phytyl diphosphate + Homogentisate => 2-Methyl-6-phytylquinol. Phytyl diphosphate + Homogentisate <=> 2-Methyl-6-phytylquinol + Diphosphate + CO2 (R07500, EC 2.5.1.115). Catalysed by homogentisate phytyltransferase / homogentisate geranylgeranyltransferase: 124684342, 124684559, 124684573, 124701135.
Step 2: 2-Methyl-6-phytylquinol => 2,3-Dimethyl-5-phytylquinol. Reaction R07501. No gene is listed for this step.
Step 3: 2,3-Dimethyl-5-phytylquinol => gamma-Tocopherol. Reaction R07502. No gene is listed for this step.
Step 4: gamma-Tocopherol => alpha-Tocopherol. S-Adenosyl-L-methionine + gamma-Tocopherol <=> S-Adenosyl-L-homocysteine + alpha-Tocopherol (R07236, EC 2.1.1.95). Catalysed by tocopherol O-methyltransferase: 124692933.
Step 5: From the product of step 1: 2-Methyl-6-phytylquinol => delta-Tocopherol. Reaction R07503. No gene is listed for this step.
Step 6: delta-Tocopherol => beta-Tocopherol. delta-Tocopherol + S-Adenosyl-L-methionine <=> beta-Tocopherol + S-Adenosyl-L-homocysteine (R07504, EC 2.1.1.95). Catalysed by tocopherol O-methyltransferase: 124692933.
Step 7: From the substrate of step 1: Geranylgeranyl diphosphate + Homogentisate => 6-Geranylgeranyl-2-methylbenzene-1,4-diol. Geranylgeranyl diphosphate + Homogentisate <=> Diphosphate + 6-Geranylgeranyl-2-methylbenzene-1,4-diol + CO2 (R10708, EC 2.5.1.116). Catalysed by homogentisate phytyltransferase / homogentisate geranylgeranyltransferase: 124684342, 124684559, 124684573, 124701135.
Step 8: 6-Geranylgeranyl-2-methylbenzene-1,4-diol => 6-Geranylgeranyl-2,3-dimethylbenzene-1,4-diol. Reaction R10710. No gene is listed for this step.
Step 9: 6-Geranylgeranyl-2,3-dimethylbenzene-1,4-diol => gamma-Tocotrienol. Reaction R10624. No gene is listed for this step.
Step 10: gamma-Tocotrienol => alpha-Tocotrienol. S-Adenosyl-L-methionine + gamma-Tocotrienol <=> S-Adenosyl-L-homocysteine + alpha-Tocotrienol (R10491, EC 2.1.1.95). Catalysed by tocopherol O-methyltransferase: 124692933.
Step 11: From the product of step 7: 6-Geranylgeranyl-2-methylbenzene-1,4-diol => delta-Tocotrienol. Reaction R10623. No gene is listed for this step.
Step 12: delta-Tocotrienol => beta-Tocotrienol. S-Adenosyl-L-methionine + delta-Tocotrienol <=> S-Adenosyl-L-homocysteine + beta-Tocotrienol (R10492, EC 2.1.1.95). Catalysed by tocopherol O-methyltransferase: 124692933.

Ubiquinone biosynthesis, eukaryotes, 4-hydroxybenzoate + polyprenyl-PP => ubiquinone (module M00128, partly present)
Step 1: 4-Hydroxybenzoate + all-trans-Polyprenyl diphosphate => 4-Hydroxy-3-polyprenylbenzoate. Reaction R05000. No gene is listed for this step.
Step 2: 4-Hydroxy-3-polyprenylbenzoate => 3,4-Dihydroxy-5-polyprenylbenzoate. 4-Hydroxy-3-polyprenylbenzoate + 2 Reduced [2Fe-2S] ferredoxin + Oxygen + 2 H+ <=> 3,4-Dihydroxy-5-polyprenylbenzoate + 2 Oxidized [2Fe-2S] ferredoxin + H2O (R08770, EC 1.14.15.45). Catalysed by 4-hydroxy-3-polyprenylbenzoate 5-hydroxylase / 2-methoxy-6-polyprenylphenol 4-hydroxylase: 124680440, 124680441.
Step 3: 3,4-Dihydroxy-5-polyprenylbenzoate => 3-Methoxy-4-hydroxy-5-polyprenylbenzoate. 3,4-Dihydroxy-5-polyprenylbenzoate + S-Adenosyl-L-methionine <=> 3-Methoxy-4-hydroxy-5-polyprenylbenzoate + S-Adenosyl-L-homocysteine (R08771, EC 2.1.1.114). Catalysed by polyprenyldihydroxybenzoate methyltransferase / 3-demethylubiquinol 3-O-methyltransferase: 124705517.
Step 4: 3-Methoxy-4-hydroxy-5-polyprenylbenzoate => 2-Polyprenyl-6-methoxyphenol. 3-Methoxy-4-hydroxy-5-polyprenylbenzoate <=> 2-Polyprenyl-6-methoxyphenol + CO2 (R08772, EC 4.1.1.130). Catalysed by 4-hydroxy-3-methoxy-5-polyprenylbenzoate decarboxylase: 124678241.
Step 5: 2-Polyprenyl-6-methoxyphenol => 2-Methoxy-6-all-trans-polyprenyl-1,4-benzoquinol. 2-Polyprenyl-6-methoxyphenol + 2 Reduced [2Fe-2S] ferredoxin + Oxygen + 2 H+ <=> 2-Methoxy-6-all-trans-polyprenyl-1,4-benzoquinol + 2 Oxidized [2Fe-2S] ferredoxin + H2O (R13426, EC 1.14.15.46). Catalysed by 4-hydroxy-3-polyprenylbenzoate 5-hydroxylase / 2-methoxy-6-polyprenylphenol 4-hydroxylase: 124680440, 124680441.
Step 6: 2-Methoxy-6-all-trans-polyprenyl-1,4-benzoquinol => 5-Methoxy-2-methyl-3-(all-trans-polyprenyl)benzene-1,4-diol. S-Adenosyl-L-methionine + 2-Methoxy-6-all-trans-polyprenyl-1,4-benzoquinol <=> S-Adenosyl-L-homocysteine + 5-Methoxy-2-methyl-3-(all-trans-polyprenyl)benzene-1,4-diol (R09737, EC 2.1.1.201). Catalysed by 2-methoxy-6-polyprenyl-1,4-benzoquinol methylase: 124661613.
Step 7: 5-Methoxy-2-methyl-3-(all-trans-polyprenyl)benzene-1,4-diol <=> 2-Polyprenyl-3-methyl-6-methoxy-1,4-benzoquinone. Reaction R13456. No gene is listed for this step.
Step 8: 2-Polyprenyl-3-methyl-6-methoxy-1,4-benzoquinone => 2-Polyprenyl-3-methyl-5-hydroxy-6-methoxy-1,4-benzoquinone. Reaction R13408. No gene is listed for this step.
Step 9: 2-Polyprenyl-3-methyl-5-hydroxy-6-methoxy-1,4-benzoquinone <=> Ubiquinone. 2-Polyprenyl-3-methyl-5-hydroxy-6-methoxy-1,4-benzoquinone + S-Adenosyl-L-methionine <=> Ubiquinone + S-Adenosyl-L-homocysteine (R08781, EC 2.1.1.64). Catalysed by polyprenyldihydroxybenzoate methyltransferase / 3-demethylubiquinol 3-O-methyltransferase: 124705517.

Further reactions
  Homogentisate + all-trans-Nonaprenyl diphosphate => 2-Methyl-6-solanyl-1,4-benzoquinol. Homogentisate + all-trans-Nonaprenyl diphosphate <=> 2-Methyl-6-solanyl-1,4-benzoquinol + Diphosphate + CO2 (R08782, EC 2.5.1.117). Catalysed by homogentisate solanesyltransferase: 124707218.
  L-Tyrosine => 3-(4-Hydroxyphenyl)pyruvate. L-Tyrosine + 2-Oxoglutarate <=> 3-(4-Hydroxyphenyl)pyruvate + L-Glutamate (R00734, EC 2.6.1.5). Catalysed by tyrosine aminotransferase: 124664043, 124685390, 124685425, 124688665, 124693351, 124698943, 124702608, 124703070.
  3-(4-Hydroxyphenyl)pyruvate => Homogentisate. 3-(4-Hydroxyphenyl)pyruvate + Oxygen <=> Homogentisate + CO2 (R02521, EC 1.13.11.27). Catalysed by 4-hydroxyphenylpyruvate dioxygenase: 124671014, 124671051, 124671076, 124686481, 124691187, 124704373, 124704540.
  4-Coumarate => p-Coumaroyl-CoA. ATP + 4-Coumarate + CoA <=> AMP + Diphosphate + p-Coumaroyl-CoA (R01616, EC 6.2.1.12). Catalysed by 4-coumarate--CoA ligase: 124649523, 124649774, 124661624, 124665222, 124670925, 124678317, 124680574, 124682462, 124683015, 124684315, 124691823, 124691837, 124692921, 124696562, 124696795, 124699483, 124699802, 124701247, 124701463.
  2-Hexaprenyl-3-methyl-5-hydroxy-6-methoxy-1,4-benzoquinone => Ubiquinone. 2-Hexaprenyl-3-methyl-5-hydroxy-6-methoxy-1,4-benzoquinone + S-Adenosyl-L-methionine <=> Ubiquinone-6 + S-Adenosyl-L-homocysteine (R02175, EC 2.1.1.64). Catalysed by polyprenyldihydroxybenzoate methyltransferase / 3-demethylubiquinol 3-O-methyltransferase: 124705517.
  trans-Cinnamate => 4-Coumarate. trans-Cinnamate + [Reduced NADPH---hemoprotein reductase] + Oxygen <=> 4-Coumarate + [Oxidized NADPH---hemoprotein reductase] + H2O (R02253, EC 1.14.14.91). Catalysed by trans-cinnamate 4-monooxygenase: 124665103, 124665217, 124667733, 124667951, 124668244, 124668519, 124674080, 124674244, 124685924, 124689715.
  S-Adenosyl-L-methionine + 3-Demethylubiquinone-9 <=> S-Adenosyl-L-homocysteine + Ubiquinone-9 (R07235, EC 2.1.1.64). Catalysed by polyprenyldihydroxybenzoate methyltransferase / 3-demethylubiquinol 3-O-methyltransferase: 124705517.
  2-Polyprenyl-6-methoxyphenol + Oxygen <=> 2-Polyprenyl-6-methoxy-1,4-benzoquinone + H2O (R08773, EC 1.14.13.-). Catalysed by 4-hydroxy-3-polyprenylbenzoate 5-hydroxylase / 2-methoxy-6-polyprenylphenol 4-hydroxylase: 124680440, 124680441.
  2-Polyprenyl-6-methoxy-1,4-benzoquinone + S-Adenosyl-L-methionine <=> 2-Polyprenyl-3-methyl-6-methoxy-1,4-benzoquinone + S-Adenosyl-L-homocysteine (R08774). Catalysed by 2-methoxy-6-polyprenyl-1,4-benzoquinol methylase: 124661613.

Modules complete in this genome
  Phylloquinone biosynthesis, chorismate (+ phytyl-PP) => phylloquinol (M00932)
  Plastoquinone biosynthesis, homogentisate + solanesyl-PP => plastoquinol (M00933)
